A KEGG organism pathway
Organism: Streptomyces ficellus (Prokaryotes > Bacteria > Actinomycetota > Streptomyces)
Derived from the reference map by orthology, which does not show that the pathway is active here.

[Reactions]
* Gangliotriaosylceramide-II3 sulfate => Lactosylceramide sulfate. Gangliotriaosylceramide-II3 sulfate + H2O <=> Lactosylceramide sulfate + N-Acetyl-D-galactosamine (R12963, EC 3.2.1.52). Catalysed by hexosaminidase: EIZ62_12235, EIZ62_20670, EIZ62_21525.
* Globoside => alpha-D-Galactosyl-(1->4)-beta-D-galactosyl-(1->4)-beta-D-glucosyl-(1<->1)-ceramide. alpha-D-Galactosyl-(1->4)-beta-D-galactosyl-(1->4)-beta-D-glucosyl-(1<->1)-ceramide + N-Acetyl-D-galactosamine <=> Globoside + H2O (R04184, EC 3.2.1.52). Catalysed by hexosaminidase: EIZ62_12235, EIZ62_20670, EIZ62_21525.
* N-Acetyl-D-galactosaminyl-(N-acetylneuraminyl)-D-galactosyl-D-glucosylceramide => GM3. N-Acetyl-D-galactosaminyl-(N-acetylneuraminyl)-D-galactosyl-D-glucosylceramide + H2O <=> GM3 + N-Acetyl-D-galactosamine (R04586, EC 3.2.1.52). Catalysed by hexosaminidase: EIZ62_12235, EIZ62_20670, EIZ62_21525.
* GA2 => Lactosylceramide. GA2 + H2O <=> Lactosylceramide + N-Acetyl-D-galactosamine (R03492, EC 3.2.1.52). Catalysed by hexosaminidase: EIZ62_12235, EIZ62_20670, EIZ62_21525.

Name of this pathway: Sphingolipid metabolism - Streptomyces ficellus
KEGG pathway sfic00600
Class: Metabolism > Lipid metabolism
